A KEGG organism pathway
Organism: Labilibaculum antarcticum (Prokaryotes > Bacteria > Bacteroidota > Labilibaculum)
Projected from a reference pathway through KEGG orthologs, so not all of it need apply to this organism.

## Genes
  ALGA_3955: isocitrate dehydrogenase, NADP-dependent [K00031; EC 1.1.1.42]
  ALGA_1996: mevalonate kinase [K00869; EC 2.7.1.36]
  ALGA_0333: long-chain-fatty-acid--CoA ligase [K01897; EC 6.2.1.3]
  ALGA_0884: AMP-dependent synthetase [K01897; EC 6.2.1.3]
  ALGA_1837: long-chain-fatty-acid--CoA ligase [K01897; EC 6.2.1.3]
  ALGA_2717: long-chain fatty acid--CoA ligase [K01897; EC 6.2.1.3]
  ALGA_3497: hypothetical protein [K01897; EC 6.2.1.3]
  ALGA_1064: superoxide dismutase [K04564; EC 1.15.1.1]
  ALGA_1065: superoxide dismutase [K04564; EC 1.15.1.1]

This pathway is Peroxisome - Labilibaculum antarcticum.
KEGG pathway mbas04146
Class: Cellular Processes > Transport and catabolism

Peroxisomes are essential organelles that play a key role in redox signalling and lipid homeostasis. They contribute to many crucial metabolic processes such as fatty acid oxidation, biosynthesis of ether lipids and free radical detoxification. The biogenesis of peroxisomes starts with the early peroxins PEX3, PEX16 and PEX19 and proceeds via several steps. The import of membrane proteins into peroxisomes needs PEX19 for recognition, targeting and insertion via docking at PEX3. Matrix proteins in the cytosol are recognized by peroxisomal targeting signals (PTS) and transported to the docking complex at the peroxisomal membrane. Peroxisomes' deficiencies lead to severe and often fatal inherited peroxisomal disorders (PD). PDs are usually classified in two groups. The first group is disorders of peroxisome biogenesis which include Zellweger syndrome, and the second group is single peroxisomal enzyme deficiencies.
